Glycerol degradation via glycerol kinase pathway in Agromyces agglutinans

Class: Polyol metabolism. Proteins placed by automatic annotation (unreviewed entries).

Sub-pathway: sn-glycerol 3-phosphate from glycerol
Step 1 of 1: glycerol kinase (EC 2.7.1.30). Genes: glpK (GE115_00625, A0A6I2F1T3)
  glycerol + ATP = sn-glycerol 3-phosphate + ADP + H(+) [RHEA:21644]
